thiamine salvage II in Penicillium roqueforti
Subsystem of Proqueforti (Penicillium-GEMs), a genome-scale metabolic model of Penicillium roqueforti. It holds 3 reactions and 2 genes.
The model file names no subsystems; reactions are grouped by the subsystem or pathway that their identifiers have in BiGG, VMH, KEGG or MetaCyc, so a group may be only a fragment of its pathway.

- 5-(2-hydroxyethyl)-4-methylthiazole + ATP => ADP + H+ + 4-methyl-5-(2-phosphooxyethyl)thiazole in the CCO-CYTOSOL. no name THZ-KIN-ENZRXN, encoded by LCP9604111_4296.
- H+ + 4-methyl-5-(2-phosphooxyethyl)thiazole + 4-amino-2-methyl-5-(diphosphomethyl)pyrimidine => thiamine phosphate + diphosphate in the CCO-CYTOSOL. no name ENZRXN-19557, encoded by LCP9604111_4296.
- ATP + 4-amino-2-methyl-5-pyrimidinemethanol => ADP + H+ + 4-amino-2-methyl-5-(phosphooxymethyl)pyrimidine in the CCO-CYTOSOL. no name OHMETPYRKIN-ENZRXN, encoded by LCP9604111_7072.

Genes: LCP9604111_4296, LCP9604111_7072